Pathway: Drug metabolism - cytochrome P450 - Branchiostoma floridae (Florida lancelet)
KEGG pathway bfo00982
Organism: Branchiostoma floridae (Florida lancelet) (Eukaryotes > Animals > other Chordates > Cephalochordates)
The steps and any description are KEGG's general ones. This genome's genes are matched to them by orthology.
Class: Metabolism > Xenobiotics biodegradation and metabolism

[Reactions]
* Morphine (BAN) => Morphine-3-glucuronide. Morphine + UDP-glucuronate <=> Morphine-3-glucuronide + UDP (R08262, EC 2.4.1.17). Catalysed by glucuronosyltransferase: 118416053, 118416054, 118416148, 118416232, 118403323, 118403335, 118407279, 118407733, 118408369, 118409707, 118410440, 118416773, 118426948, 118426949, 118426986, 118427076, 118427077, 118427194, 118427260, 118427261, 118427262, 118427264, 118427560, 118427618, 118418964, 118419397, 118419494, 118419792, 118419793, 118419794, 118419885, 118420456, 118421124, 118421129, 118421288, 118421289, 118430132, 118421405, 118421438, 118421439, 118431534, 118431711, 118432177, 118432317.
* Morphine (BAN) => Morphine-6-glucuronide. Morphine + UDP-glucuronate <=> Morphine-6-glucuronide + UDP (R08263, EC 2.4.1.17). Catalysed by glucuronosyltransferase: 118416053, 118416054, 118416148, 118416232, 118403323, 118403335, 118407279, 118407733, 118408369, 118409707, 118410440, 118416773, 118426948, 118426949, 118426986, 118427076, 118427077, 118427194, 118427260, 118427261, 118427262, 118427264, 118427560, 118427618, 118418964, 118419397, 118419494, 118419792, 118419793, 118419794, 118419885, 118420456, 118421124, 118421129, 118421288, 118421289, 118430132, 118421405, 118421438, 118421439, 118431534, 118431711, 118432177, 118432317.
* Codeine (USP) => Codeine-6-glucuronide. UDP-glucuronate + Codeine <=> UDP + Codeine-6-glucuronide (R08261, EC 2.4.1.17). Catalysed by glucuronosyltransferase: 118416053, 118416054, 118416148, 118416232, 118403323, 118403335, 118407279, 118407733, 118408369, 118409707, 118410440, 118416773, 118426948, 118426949, 118426986, 118427076, 118427077, 118427194, 118427260, 118427261, 118427262, 118427264, 118427560, 118427618, 118418964, 118419397, 118419494, 118419792, 118419793, 118419794, 118419885, 118420456, 118421124, 118421129, 118421288, 118421289, 118430132, 118421405, 118421438, 118421439, 118431534, 118431711, 118432177, 118432317.
* Tamoxifen (INN) => Tamoxifen N-oxide. Tamoxifen + Oxygen + NADPH + H+ <=> Tamoxifen N-oxide + NADP+ + H2O (R08266, EC 1.14.13.8). Catalysed by dimethylaniline monooxygenase (N-oxide forming) / hypotaurine monooxygenase: 118404395, 118407504, 118410527, 118410779, 118428001, 118429053, 118420695, 118420892.
* Aldophosphamide => 4-Glutathionyl cyclophosphamide. Aldophosphamide + Glutathione <=> 4-Glutathionyl cyclophosphamide + H2O (R08280, EC 2.5.1.18). Catalysed by glutathione S-transferase: 118417928, 118416067, 118412250, 118412251, 118412313, 118412328, 118407764, 118408505, 118411522, 118424077, 118424311, 118417946, 118418231, 118418358, 118418381, 118418570, 118428170, 118428241, 118429001, 118429002, 118422414, 118423027, 118423256, 118423329, 118407692; prostaglandin-H2 D-isomerase / glutathione transferase: 118413722, 118414944, 118411828, 118411829, 118412049, 118412050, 118412051, 118412113, 118412175, 118412337, 118412395, 118412524, 118412719, 118413210, 118405781, 118405782, 118405835, 118410782, 118411000; glutathione S-transferase kappa 1: 118430882, 118431037.
* Aldophosphamide => Alcophosphamide. Aldophosphamide + NADH + H+ <=> Alcophosphamide + NAD+ (R08281, EC 1.1.1.1). Catalysed by alcohol dehydrogenase, propanol-preferring: 118414430, 118414431, 118414432, 118414324, 118413138, 118413163.
* 2-Phenyl-1,3-propanediol monocarbamate => 3-Carbamoyl-2-phenylpropionaldehyde. 2-Phenyl-1,3-propanediol monocarbamate + NAD+ <=> 3-Carbamoyl-2-phenylpropionaldehyde + NADH + H+ (R08306, EC 1.1.1.1). Catalysed by alcohol dehydrogenase, propanol-preferring: 118414430, 118414431, 118414432, 118414324, 118413138, 118413163.
* 4-Hydroxy-5-phenyltetrahydro-1,3-oxazin-2-one => 5-Phenyl-1,3-oxazinane-2,4-dione. 4-Hydroxy-5-phenyltetrahydro-1,3-oxazin-2-one + NAD+ <=> 5-Phenyl-1,3-oxazinane-2,4-dione + NADH + H+ (R08310, EC 1.1.1.1). Catalysed by alcohol dehydrogenase, propanol-preferring: 118414430, 118414431, 118414432, 118414324, 118413138, 118413163.
* Didemethylcitalopram => Citalopram aldehyde. Didemethylcitalopram + H2O + Oxygen <=> Citalopram aldehyde + Ammonia + Hydrogen peroxide (R08348, EC 1.4.3.4). Catalysed by monoamine oxidase: 118415815, 118416172, 118426926, 118426927, 118427459, 118427513, 118427526, 118428461.
* Demethylcitalopram => Citalopram aldehyde. Demethylcitalopram + Oxygen + H2O <=> Citalopram aldehyde + Methylamine + Hydrogen peroxide (R08347, EC 1.4.3.4). Catalysed by monoamine oxidase: 118415815, 118416172, 118426926, 118426927, 118427459, 118427513, 118427526, 118428461.
* Citalopram (USP/INN) => Citalopram aldehyde. Citalopram + Oxygen + H2O <=> Citalopram aldehyde + Dimethylamine + Hydrogen peroxide (R08346, EC 1.4.3.4). Catalysed by monoamine oxidase: 118415815, 118416172, 118426926, 118426927, 118427459, 118427513, 118427526, 118428461.
